(S)-allantoin degradation in Parasitella parasitica

Class: Nitrogen metabolism. Proteins placed by automatic annotation (unreviewed entries).

Sub-pathway: allantoate from (S)-allantoin
Step 1 of 1: allantoinase (EC 3.5.2.5). Genes: PARPA_00507.1 scaffold 888 (A0A0B7MQ70)
  (S)-allantoin + H2O = allantoate + H(+) [RHEA:17029]
